Organism: Streptomyces griseorubiginosus. Proteins placed by automatic annotation (unreviewed entries).

Sub-pathway: heme O from protoheme
Step 1 of 1: heme o synthase (EC 2.5.1.141). Genes: ctaB (AQJ54_11845, A0A101S6Z4)
  heme b + (2E,6E)-farnesyl diphosphate + H2O = Fe(II)-heme o + diphosphate [RHEA:28070]

Pathway: heme O biosynthesis (porphyrin-containing compound metabolism) in Streptomyces griseorubiginosus.
